Hormone signaling - Drosophila miranda
KEGG pathway dmn04081
Organism: Drosophila miranda (Eukaryotes > Animals > Insects > Diptera)
Genes are placed on KEGG's reference pathway by orthology. The organism may not use every step.
Class: Environmental Information Processing > Signaling molecules and interaction

## Interactions and regulation (reference wiring, genes placed by orthology)
Galphaq group (Galphaq, Gbeta13F, Gbeta5, Ggamma30A, 117186178 [GNB1], 108158958 [GNG12], 117194200 [GNG12]) activates norpA/Plc21C.
Urodilatin activates 108157155 [NPR1]/108158368 [NPR1].
108157155 [NPR1]/108158368 [NPR1] activates 3',5'-Cyclic GMP.
3',5'-Cyclic GMP activates for/Pkg21D/108162046 [PRKG1].
Dh44-R2/Dh44-R1/108158227 [CRHR1] activates Galphaq group, Galphai group (Galphai, Gbeta13F, Gbeta5, Ggamma30A, 108158511 [GNAO], 117193385 [GNAO], 117186178 [GNB1], 108158958 [GNG12], 117194200 [GNG12]) and Galphas group (Galphas, Gbeta13F, Gbeta5, Ggamma30A, 117190617 [GNAS], 117186178 [GNB1], 108158958 [GNG12], 117194200 [GNG12]).
Galphas group activates rut group (rut, Adcy2, Ac3, Adcy8, Ac13E).
rut group activates 3',5'-Cyclic AMP.
3',5'-Cyclic AMP activates Pka-C2/Pka-C1/108157658 [PKA].
Galphai group inhibits rut group.
Dopamine activates Dop1R1, Dop2R and the complex of Dop1R1 + Dop2R.
Dop2R activates Galphai group.
Dop1R1 activates Galphas group.
Dop1R1 activates Galphaq group.
Dop1R1 binds Dop2R.
Galphai group activates Nos.
Ilp6 activates 108155588 [IGF1R].
108155588 [IGF1R] activates chico.
chico activates Pi3K92E/Pi3K21B.
Lgr1 activates Galphas group and Galphaq group.
hop activates Stat92E.
ETHR activates Galphas group and Galphaq group.
3',5'-Cyclic AMP activates 108160374 [RAPGEF4].
CCKLR-17D1/CCKLR-17D3 activates Galphaq group and cta group (cta, Gbeta13F, Gbeta5, Ggamma30A, 117186178 [GNB1], 108158958 [GNG12], 117194200 [GNG12]).
cta group activates 108160368 [RHOA]/117192679 [RHOA].
Mad activates Med.
Src64B activates Pi3K92E/Pi3K21B.

## Genes
Galphaq (108159265): G protein alpha q subunit isoform X1 [K04634]
Gbeta13F (117186177): guanine nucleotide-binding protein subunit beta-1 [K04536]
117186178: guanine nucleotide-binding protein subunit beta-1-like [K04536]
Gbeta5 (108165027): guanine nucleotide-binding protein subunit beta-5 [K04539]
108158958: guanine nucleotide-binding protein subunit gamma-1 [K04347]
117194200: guanine nucleotide-binding protein subunit gamma-1 [K04347]
Ggamma30A (108163236): guanine nucleotide-binding protein subunit gamma-e [K04547]
norpA (108152373): 1-phosphatidylinositol 4,5-bisphosphate phosphodiesterase isoform X2 [K05858; EC 3.1.4.11]
Plc21C (108162556): 1-phosphatidylinositol 4,5-bisphosphate phosphodiesterase classes I and II isoform X1 [K05858; EC 3.1.4.11]
Galphas (117187717): G protein alpha s subunit isoform X1 [K04632]
117190617: G protein alpha s subunit-like isoform X1 [K04632]
rut (108161375): Ca(2+)/calmodulin-responsive adenylate cyclase isoform X1 [K08041; EC 4.6.1.1]
Adcy2 (108152507): adenylate cyclase type 2 isoform X1 [K08042; EC 4.6.1.1]
Ac3 (108163161): adenylate cyclase type 3 isoform X1 [K08043; EC 4.6.1.1]
Adcy8 (108152936): adenylyl cyclase 78C isoform X1 [K08048; EC 4.6.1.1]
Ac13E (108162824): adenylate cyclase type 9 isoform X1 [K08049; EC 4.6.1.1]
Pka-C2 (108157657): cAMP-dependent protein kinase catalytic subunit 2 isoform X1 [K04345; EC 2.7.11.11]
108157658: cAMP-dependent protein kinase catalytic subunit 2 [K04345; EC 2.7.11.11]
Pka-C1 (108163091): cAMP-dependent protein kinase catalytic subunit 1 [K04345; EC 2.7.11.11]
Galphai (108152293): G protein alpha i subunit [K04630]
108158511: G protein alpha o subunit isoform X1 [K04534]
117193385: G protein alpha o subunit-like isoform X1 [K04534]
108158227: LOW QUALITY PROTEIN: diuretic hormone receptor [K04578]
Dh44-R2 (108159235): diuretic hormone receptor isoform X1 [K04578]
Dh44-R1 (117185733): diuretic hormone receptor isoform X1 [K04578]
Lgr1 (108157437): lutropin-choriogonadotropic hormone receptor [K04249]
hop (108161463): tyrosine-protein kinase hopscotch [K04447; EC 2.7.10.2]
Stat92E (108155914): signal transducer and transcription activator isoform X1 [K11224]
108160374: rap guanine nucleotide exchange factor 4 isoform X1 [K04351]
kar (108155653): monocarboxylate transporter 10 [K08187]
Src64B (108152166): tyrosine-protein kinase Src64B isoform X1 [K05704; EC 2.7.10.2]
108157155: atrial natriuretic peptide receptor 1 [K12323; EC 4.6.1.2]
108158368: atrial natriuretic peptide receptor 1 [K12323; EC 4.6.1.2]
108162046: cGMP-dependent protein kinase 1 isoform X1 [K07376; EC 2.7.11.12]
for (108162419): cGMP-dependent protein kinase, isozyme 2 forms cD4/T1/T3A/T3B isoform X1 [K07376; EC 2.7.11.12]
Pkg21D (108163582): cGMP-dependent protein kinase, isozyme 1 [K07376; EC 2.7.11.12]
Dop1R1 (108154425): dopamine receptor 1 isoform X1 [K04144]
Dop2R (108164954): dopamine D2-like receptor isoform X1 [K04145]
Nos (108163699): LOW QUALITY PROTEIN: nitric oxide synthase [K13240; EC 1.14.13.39]
Ilp6 (108164895): probable insulin-like peptide 6 [K05459]
108155588: insulin-like receptor [K05087; EC 2.7.10.1]
chico (108162201): insulin receptor substrate 1 isoform X1 [K16172]
Pi3K92E (108155590): phosphatidylinositol 4,5-bisphosphate 3-kinase catalytic subunit delta isoform [K00922; EC 2.7.1.153]
Pi3K21B (108163765): phosphatidylinositol 3-kinase regulatory subunit gamma isoform X1 [K02649]
Ilp1 (108152247): probable insulin-like peptide 1 [K04526]
Ilp2 (108152248): probable insulin-like peptide 2 [K04526]
Ilp4 (108152249): probable insulin-like peptide 4 isoform X1 [K04526]
108152251: probable insulin-like peptide 5 [K04526]
Ilp3 (108152252): probable insulin-like peptide 3 [K04526]
ETHR (108156084): growth hormone secretagogue receptor type 1 isoform X1 [K04284]
cta (108163668): guanine nucleotide-binding protein subunit alpha homolog isoform X1 [K04346]
108160368: ras-like GTP-binding protein Rho1 isoform X2 [K04513]
117192679: ras-like GTP-binding protein Rho1 [K04513]
CCKLR-17D1 (108158966): gastrin/cholecystokinin type B receptor [K04194]
CCKLR-17D3 (108165106): gastrin/cholecystokinin type B receptor [K04194]
108158968: activin receptor type-1 isoform X2 [K04675; EC 2.7.11.30]
117189839: activin receptor type-1-like isoform X1 [K04675; EC 2.7.11.30]
tkv (108162467): bone morphogenetic protein receptor type-1B isoform X2 [K13578; EC 2.7.11.30]
Mad (108163192): protein mothers against dpp isoform X2 [K04676]
Med (108156482): mothers against decapentaplegic homolog 4 isoform X2 [K04501]
AdipoR (108156881): adiponectin receptor protein isoform X1 [K07297]
Lkb1 (108156323): serine/threonine-protein kinase stk11 [K07298; EC 2.7.11.1]
108153502: gonadotropin-releasing hormone receptor [K28250]
AkhR (108164001): gonadotropin-releasing hormone receptor isoform X1 [K28251]
